Organism: Glycine max
Source: MapMan bin assignment (PLAZA 5.0)

Genes assigned to this bin (4):
- LOC100217338 (NPR1-1 protein)
- LOC100217339 (NPR1-2 protein)
- LOC100814739 (BTB/POZ domain and ankyrin repeat-containing protein NPR1)
- LOC100816582 (BTB/POZ domain and ankyrin repeat-containing protein NPR1)

MapMan bin: Phytohormone action > salicylic acid > perception and signal transduction > receptor protein (NPR3/4)
Identifier: 11.8.2.1
Parent bin: Phytohormone action > salicylic acid > perception and signal transduction
